Nucleotide metabolism > purines > extracellular ATP > apyrase (APY)
Beta vulgaris, MapMan bin assignment (PLAZA 5.0)

Identifier: 6.1.6.2
Parent bin: Nucleotide metabolism > purines > extracellular ATP

Genes assigned to this bin (1):
- EL10Ac7g16233
